Pathway: Ubiquinone and other terpenoid-quinone biosynthesis - Eutypa lata
KEGG pathway ela00130
Organism: Eutypa lata (Eukaryotes > Fungi > Ascomycetes > Sordariomycetes)
The steps and any description are KEGG's general ones. This genome's genes are matched to them by orthology.
Only part of this genome's gene assignments is listed here.
Class: Metabolism > Metabolism of cofactors and vitamins

Ubiquinone (UQ), also called coenzyme Q, and plastoquinone (PQ) are electron carriers in oxidative phosphorylation and photosynthesis, respectively. The quinoid nucleus of ubiquinone is derived from the shikimate pathway; 4-hydroxybenzoate is directly formed from chorismate in bacteria, while it can be formed from either chorismate or tyrosine in yeast. The following biosynthesis of terpenoid moiety involves reactions of prenylation, decarboxylation, and three hydroxylations alternating with three methylations. The order of these reactions are somewhat different between bacteria and yeast. Phylloquinone (vitamin K1), menaquinone (vitamin K2), and tocopherol (vitamin E) are fat-soluble vitamins. Phylloquinone is a compound present in all photosynthetic plants serving as a cofactor for photosystem I-mediated electron transport. Menaquinone is an obligatory component of the electron-transfer pathway in bacteria.

## Reactions
  4-Hydroxybenzoate + all-trans-Polyprenyl diphosphate => 4-Hydroxy-3-polyprenylbenzoate. all-trans-Polyprenyl diphosphate + 4-Hydroxybenzoate <=> 4-Hydroxy-3-polyprenylbenzoate + Diphosphate (R05000, EC 2.5.1.39). Catalysed by 4-hydroxybenzoate polyprenyltransferase: UCREL1_3961.
  3,4-Dihydroxy-5-polyprenylbenzoate => 3-Methoxy-4-hydroxy-5-polyprenylbenzoate. 3,4-Dihydroxy-5-polyprenylbenzoate + S-Adenosyl-L-methionine <=> 3-Methoxy-4-hydroxy-5-polyprenylbenzoate + S-Adenosyl-L-homocysteine (R08771, EC 2.1.1.114). Catalysed by polyprenyldihydroxybenzoate methyltransferase / 3-demethylubiquinol 3-O-methyltransferase: UCREL1_1530.
  2-Methoxy-6-all-trans-polyprenyl-1,4-benzoquinol => 5-Methoxy-2-methyl-3-(all-trans-polyprenyl)benzene-1,4-diol. S-Adenosyl-L-methionine + 2-Methoxy-6-all-trans-polyprenyl-1,4-benzoquinol <=> S-Adenosyl-L-homocysteine + 5-Methoxy-2-methyl-3-(all-trans-polyprenyl)benzene-1,4-diol (R09737, EC 2.1.1.201). Catalysed by 2-methoxy-6-polyprenyl-1,4-benzoquinol methylase: UCREL1_5857.
  2-Polyprenyl-3-methyl-5-hydroxy-6-methoxy-1,4-benzoquinone <=> Ubiquinone. 2-Polyprenyl-3-methyl-5-hydroxy-6-methoxy-1,4-benzoquinone + S-Adenosyl-L-methionine <=> Ubiquinone + S-Adenosyl-L-homocysteine (R08781, EC 2.1.1.64). Catalysed by polyprenyldihydroxybenzoate methyltransferase / 3-demethylubiquinol 3-O-methyltransferase: UCREL1_1530.
  4-Hydroxy-3-polyprenylbenzoate => 2-Polyprenylphenol. 2-Polyprenylphenol + CO2 <=> 4-Hydroxy-3-polyprenylbenzoate (R04985, EC 4.1.1.98). Catalysed by flavin prenyltransferase: UCREL1_1237.
  Phylloquinone => Phylloquinol. Phylloquinone + NADH + H+ <=> Phylloquinol + NAD+ (R03816, EC 1.6.5.2). Catalysed by NAD(P)H dehydrogenase (quinone): UCREL1_9929.
  Menaquinone => Menaquinol. Menaquinone + H+ + NADH <=> Menaquinol + NAD+ (R02964, EC 1.6.5.2). Catalysed by NAD(P)H dehydrogenase (quinone): UCREL1_9929.
  L-Tyrosine => 3-(4-Hydroxyphenyl)pyruvate. L-Tyrosine + 2-Oxoglutarate <=> 3-(4-Hydroxyphenyl)pyruvate + L-Glutamate (R00734, EC 2.6.1.5, 2.6.1.57). Catalysed by aromatic amino acid aminotransferase I / 2-aminoadipate transaminase: UCREL1_11541.
  3-(4-Hydroxyphenyl)pyruvate => Homogentisate. 3-(4-Hydroxyphenyl)pyruvate + Oxygen <=> Homogentisate + CO2 (R02521, EC 1.13.11.27). Catalysed by 4-hydroxyphenylpyruvate dioxygenase: UCREL1_9808.
  4-Coumarate => p-Coumaroyl-CoA. ATP + 4-Coumarate + CoA <=> AMP + Diphosphate + p-Coumaroyl-CoA (R01616, EC 6.2.1.12). Catalysed by 4-coumarate--CoA ligase: UCREL1_11009, UCREL1_8491.
  2-Hexaprenyl-3-methyl-5-hydroxy-6-methoxy-1,4-benzoquinone => Ubiquinone. 2-Hexaprenyl-3-methyl-5-hydroxy-6-methoxy-1,4-benzoquinone + S-Adenosyl-L-methionine <=> Ubiquinone-6 + S-Adenosyl-L-homocysteine (R02175, EC 2.1.1.64). Catalysed by polyprenyldihydroxybenzoate methyltransferase / 3-demethylubiquinol 3-O-methyltransferase: UCREL1_1530.
  S-Adenosyl-L-methionine + 3-Demethylubiquinone-9 <=> S-Adenosyl-L-homocysteine + Ubiquinone-9 (R07235, EC 2.1.1.64). Catalysed by polyprenyldihydroxybenzoate methyltransferase / 3-demethylubiquinol 3-O-methyltransferase: UCREL1_1530.
  2-Polyprenyl-6-methoxy-1,4-benzoquinone + S-Adenosyl-L-methionine <=> 2-Polyprenyl-3-methyl-6-methoxy-1,4-benzoquinone + S-Adenosyl-L-homocysteine (R08774). Catalysed by 2-methoxy-6-polyprenyl-1,4-benzoquinol methylase: UCREL1_5857.
